Gluconeogenesis in Bifidobacterium tissieri

Class: Carbohydrate biosynthesis. Proteins placed by automatic annotation (unreviewed entries).

Member: glucose-6-phosphate isomerase (EC 5.3.1.9). Genes: pgi (BTIS_0110, A0A261FJP9)
  alpha-D-glucose 6-phosphate = beta-D-fructose 6-phosphate [RHEA:11816]
Member: triose-phosphate isomerase (EC 5.3.1.1). Genes: tpiA (BTIS_1616, A0A261FCV5), tpiA (BTIS_0700, A0A261FGN2)
  D-glyceraldehyde 3-phosphate = dihydroxyacetone phosphate [RHEA:18585]
